Protein lipoylation via endogenous pathway in Vreelandella sedimenti

Class: Protein modification. Proteins placed by automatic annotation (unreviewed entries).

Sub-pathway: protein N(6)-(lipoyl)lysine from octanoyl-[acyl-carrier-protein]
Step 1 of 2: lipoyl(octanoyl) transferase (EC 2.3.1.181). Genes: lipB (HZU72_16095, A0A7Z0N937)
  octanoyl-[ACP] + L-lysyl-[protein] = N(6)-octanoyl-L-lysyl-[protein] + holo-[ACP] + H(+) [RHEA:17665]
Step 2 of 2: lipoyl synthase (EC 2.8.1.8). Genes: lipA (HZU72_16090, A0A7Z0N947)
  [[Fe-S] cluster scaffold protein carrying a second [4Fe-4S](2+) cluster] + N(6)-octanoyl-L-lysyl-[protein] + 2 oxidized [2Fe-2S]-[ferredoxin] + 2 S-adenosyl-L-methionine + 4 H(+) = [[Fe-S] cluster scaffold protein] + N(6)-[(R)-dihydrolipoyl]-L-lysyl-[protein] + 4 Fe(3+) + 2 hydrogen sulfide + 2 5'-deoxyadenosine + 2 L-methionine + 2 reduced [2Fe-2S]-[ferredoxin] [RHEA:16585]
